Riboflavin biosynthesis in Pustulibacterium marinum

Class: Cofactor biosynthesis. Proteins placed by automatic annotation (unreviewed entries).

Sub-pathway: 2-hydroxy-3-oxobutyl phosphate from D-ribulose 5-phosphate
Step 1 of 1: 3,4-dihydroxy-2-butanone-4-phosphate synthase (EC 4.1.99.12). Genes: ribB (SAMN05216480_11842, A0A1I7INF0)
  D-ribulose 5-phosphate = (2S)-2-hydroxy-3-oxobutyl phosphate + formate + H(+) [RHEA:18457]

Sub-pathway: 5-amino-6-(D-ribitylamino)uracil from GTP
Step 2 of 4: diaminohydroxyphosphoribosylaminopyrimidine deaminase (EC 3.5.4.26); 5-amino-6-(5-phosphoribosylamino)uracil reductase (EC 1.1.1.193). Genes: SAMN05216480_11724 (A0A1I7IK68)
  2,5-diamino-6-hydroxy-4-(5-phosphoribosylamino)-pyrimidine + H2O + H(+) = 5-amino-6-(5-phospho-D-ribosylamino)uracil + NH4(+) [RHEA:21868]
  5-amino-6-(5-phospho-D-ribitylamino)uracil + NADP(+) = 5-amino-6-(5-phospho-D-ribosylamino)uracil + NADPH + H(+) [RHEA:17845]

Sub-pathway: riboflavin from 2-hydroxy-3-oxobutyl phosphate and 5-amino-6-(D-ribitylamino)uracil
Step 1 of 2: 6,7-dimethyl-8-ribityllumazine synthase (EC 2.5.1.78). Genes: ribH (SAMN05216480_10790, A0A1I7H5N0)
  (2S)-2-hydroxy-3-oxobutyl phosphate + 5-amino-6-(D-ribitylamino)uracil = 6,7-dimethyl-8-(1-D-ribityl)lumazine + phosphate + 2 H2O + H(+) [RHEA:26152]
